Organism: Sphingomonas sanxanigenens DSM 19645 = NX02. Proteins placed by automatic annotation (unreviewed entries).

Member: thymidylate synthase (EC 2.1.1.45). Genes: thyA (NX02_22425, W0A7V4)
  dUMP + (6R)-5,10-methylene-5,6,7,8-tetrahydrofolate = 7,8-dihydrofolate + dTMP [RHEA:12104]

Pathway: dTTP biosynthesis (pyrimidine metabolism) in Sphingomonas sanxanigenens DSM 19645 = NX02.
